Purine nucleoside salvage in Filobacillus milosensis

Class: Purine metabolism. Proteins placed by automatic annotation (unreviewed entries).

Member: purine-nucleoside phosphorylase (EC 2.4.2.1). Genes: E3U55_03620 (A0A4Y8ISK5)
  a purine 2'-deoxy-D-ribonucleoside + phosphate = a purine nucleobase + 2-deoxy-alpha-D-ribose 1-phosphate [RHEA:36431]
